Fatty acid elongation in Plasmodium knowlesi (strain H)
Subsystem of Path2Models BMID000000140464, a genome-scale metabolic model of Plasmodium knowlesi (strain H). It holds 4 reactions and 6 genes.
The model assigns no subsystems; reactions are grouped by the KEGG pathway of their KEGG reaction, so a group may be only a fragment of its pathway. Arrows are two-way because the pipeline did not curate directions.

1. acyl-CoA:NADP+ 2-oxidoreductase, EC 1.3.1.37, 1.3.1.38, 1.3.1.8, 1.3.1.93
   H(+) + trans-2,3-didehydroacyl-CoA + NADPH <-> acyl-CoA + NADP(+)  (intracellular)
   Genes: PKNH_0934100 [PKH_093380]

2. (3S)-3-Hydroxyacyl-CoA hydro-lyase, EC 4.2.1.134, 4.2.1.17, 4.2.1.74
   H2O + trans-2,3-didehydroacyl-CoA <-> (S)-3-hydroxyacyl-CoA  (intracellular)
   Genes: PKNH_1268900 [PKH_122120]

3. butanoyl-CoA:acetyl-CoA C-butanoyltransferase, EC 2.3.1.155, 2.3.1.16, 2.3.1.9
   CoA + 3-oxohexanoyl-CoA <-> acetyl-CoA(4-) + butanoyl-CoA  (intracellular)
   Genes: PKNH_1231200 [PKH_125540]

4. Palmitoyl-CoA hydrolase, EC 3.1.2.2, 3.1.2.22
   H2O + palmitoyl-CoA <-> H(+) + palmitate + CoA  (intracellular)
   Genes: PKNH_0405800 [PKH_040490] or PKNH_1007700 [PKH_100700] or PKNH_1458600 [PKH_145350]

Genes: PKNH_0934100, PKNH_1268900, PKNH_1231200, PKNH_0405800, PKNH_1007700, PKNH_1458600